Pathway: Citrate cycle (TCA cycle) - Mycolicibacter hiberniae
KEGG pathway mhib00020
Organism: Mycolicibacter hiberniae (Prokaryotes > Bacteria > Actinomycetota > Mycolicibacter)
Derived from the reference map by orthology, which does not show that the pathway is active here.
Class: Metabolism > Carbohydrate metabolism

[Citrate cycle (TCA cycle, Krebs cycle) (module M00009, complete in this genome)]
(1) Acetyl-CoA + Oxaloacetate <=> Citrate. Citrate + CoA <=> Acetyl-CoA + H2O + Oxaloacetate (R00351, EC 2.3.3.1, 2.3.3.5). Catalysed by citrate synthase: MHIB_02970, gltA2 (MHIB_03000); 2-methylcitrate synthase: MHIB_06400.
(2) Citrate <=> Isocitrate. Citrate <=> cis-Aconitate + H2O (R01325, EC 4.2.1.3). Catalysed by aconitate hydratase A / 2-methylisocitrate dehydratase: MHIB_15410, acnA (MHIB_16860). Then: Isocitrate <=> cis-Aconitate + H2O (R01900, EC 4.2.1.3). Catalysed by aconitate hydratase A / 2-methylisocitrate dehydratase: MHIB_15410, acnA. Alternatively: Citrate <=> Isocitrate (R01324, EC 4.2.1.3). Catalysed by aconitate hydratase A / 2-methylisocitrate dehydratase: MHIB_15410, acnA.
(3) Isocitrate => 2-Oxoglutarate. Isocitrate + NADP+ <=> Oxalosuccinate + NADPH + H+ (R01899, EC 1.1.1.42). Catalysed by isocitrate dehydrogenase: icd2 (MHIB_25930). Then: Oxalosuccinate <=> 2-Oxoglutarate + CO2 (R00268, EC 1.1.1.42). Catalysed by isocitrate dehydrogenase: icd2. Alternatively: Isocitrate + NADP+ <=> 2-Oxoglutarate + CO2 + NADPH + H+ (R00267, EC 1.1.1.42). Catalysed by isocitrate dehydrogenase: icd2.
(4) 2-Oxoglutarate + Enzyme N6-(lipoyl)lysine => [Dihydrolipoyllysine-residue succinyltransferase] S-succinyldihydrolipoyllysine. 2-Oxoglutarate + Thiamin diphosphate <=> 3-Carboxy-1-hydroxypropyl-ThPP + CO2 (R00621, EC 1.2.4.2). Catalysed by multifunctional 2-oxoglutarate metabolism enzyme: kgd (MHIB_07310). Then: 3-Carboxy-1-hydroxypropyl-ThPP + Enzyme N6-(lipoyl)lysine <=> [Dihydrolipoyllysine-residue succinyltransferase] S-succinyldihydrolipoyllysine + Thiamin diphosphate (R03316, EC 1.2.4.2). Catalysed by multifunctional 2-oxoglutarate metabolism enzyme: kgd. Alternatively: 2-Oxoglutarate + Enzyme N6-(lipoyl)lysine <=> [Dihydrolipoyllysine-residue succinyltransferase] S-succinyldihydrolipoyllysine + CO2 (R01700, EC 1.2.4.2). Catalysed by multifunctional 2-oxoglutarate metabolism enzyme: kgd.
(5) [Dihydrolipoyllysine-residue succinyltransferase] S-succinyldihydrolipoyllysine <=> Succinyl-CoA + Enzyme N6-(dihydrolipoyl)lysine. Succinyl-CoA + Enzyme N6-(dihydrolipoyl)lysine <=> CoA + [Dihydrolipoyllysine-residue succinyltransferase] S-succinyldihydrolipoyllysine (R02570, EC 2.3.1.61). Catalysed by multifunctional 2-oxoglutarate metabolism enzyme: kgd.
(6) Enzyme N6-(dihydrolipoyl)lysine <=> Enzyme N6-(lipoyl)lysine. Enzyme N6-(dihydrolipoyl)lysine + NAD+ <=> Enzyme N6-(lipoyl)lysine + NADH + H+ (R07618, EC 1.8.1.4). Catalysed by dihydrolipoyl dehydrogenase: lpdA (MHIB_39700).
  Alternative to steps 4-5: 2-Oxoglutarate <=> Succinyl-CoA. 2 Reduced ferredoxin + Succinyl-CoA + CO2 + 2 H+ <=> 2 Oxidized ferredoxin + 2-Oxoglutarate + CoA (R01197, EC 1.2.7.11, 1.2.7.3). Catalysed by 2-oxoglutarate/2-oxoacid ferredoxin oxidoreductase subunit alpha: MHIB_09080; 2-oxoglutarate/2-oxoacid ferredoxin oxidoreductase subunit beta: MHIB_09090.
(7) Succinyl-CoA <=> Succinate. ATP + Succinate + CoA <=> ADP + Orthophosphate + Succinyl-CoA (R00405, EC 6.2.1.5). Catalysed by succinyl-CoA synthetase alpha subunit: sucD (MHIB_03950); succinyl-CoA synthetase beta subunit: sucC (MHIB_03940).
(8) Succinate <=> Fumarate. Quinone + Succinate <=> Hydroquinone + Fumarate (R02164, EC 1.3.5.1). Catalysed by succinate dehydrogenase flavoprotein subunit: sdhA (MHIB_25610), MHIB_32840; succinate dehydrogenase iron-sulfur subunit: sdhB (MHIB_25620), MHIB_32850; succinate dehydrogenase cytochrome b subunit: MHIB_25590; succinate dehydrogenase membrane anchor subunit: MHIB_25600.
(9) Fumarate <=> (S)-Malate. (S)-Malate <=> Fumarate + H2O (R01082, EC 4.2.1.2). Catalysed by fumarate hydratase, class II: fumC (MHIB_06070).
(10) (S)-Malate => Oxaloacetate. (S)-Malate + NAD+ <=> Oxaloacetate + NADH + H+ (R00342, EC 1.1.1.37). Catalysed by malate dehydrogenase: mdh (MHIB_07270). Alternatively: (S)-Malate + Quinone <=> Oxaloacetate + Hydroquinone (R00361, EC 1.1.5.4). Catalysed by malate dehydrogenase (quinone): mqo (MHIB_20180).

[Pyruvate oxidation, pyruvate => acetyl-CoA (module M00307, complete in this genome)]
(1) Pyruvate + Thiamin diphosphate => 2-(alpha-Hydroxyethyl)thiamine diphosphate. Pyruvate + Thiamin diphosphate <=> 2-(alpha-Hydroxyethyl)thiamine diphosphate + CO2 (R00014, EC 1.2.4.1). Catalysed by pyruvate dehydrogenase E1 component: aceE (MHIB_10880).
(2) 2-(alpha-Hydroxyethyl)thiamine diphosphate + Enzyme N6-(lipoyl)lysine <=> [Dihydrolipoyllysine-residue acetyltransferase] S-acetyldihydrolipoyllysine + Thiamin diphosphate (R03270, EC 1.2.4.1). Catalysed by pyruvate dehydrogenase E1 component: aceE.
(3) [Dihydrolipoyllysine-residue acetyltransferase] S-acetyldihydrolipoyllysine <=> Acetyl-CoA + Enzyme N6-(dihydrolipoyl)lysine. Acetyl-CoA + Enzyme N6-(dihydrolipoyl)lysine <=> CoA + [Dihydrolipoyllysine-residue acetyltransferase] S-acetyldihydrolipoyllysine (R02569, EC 2.3.1.12). Catalysed by pyruvate dehydrogenase E2 component (dihydrolipoyllysine-residue acetyltransferase): MHIB_11330.
  Alternative to steps 1-3: Pyruvate => Acetyl-CoA. Pyruvate + CoA + NAD+ <=> Acetyl-CoA + CO2 + NADH + H+ (R00209, EC 1.2.1.104). Catalysed by pyruvate dehydrogenase E1 component: aceE; dihydrolipoyl dehydrogenase: lpdA; pyruvate dehydrogenase E2 component (dihydrolipoyllysine-residue acetyltransferase): MHIB_11330. Alternatively: 2 Reduced ferredoxin + Acetyl-CoA + CO2 + 2 H+ <=> 2 Oxidized ferredoxin + Pyruvate + CoA (R01196, EC 1.2.7.11). Catalysed by 2-oxoglutarate/2-oxoacid ferredoxin oxidoreductase subunit alpha: MHIB_09080; 2-oxoglutarate/2-oxoacid ferredoxin oxidoreductase subunit beta: MHIB_09090.
(4) Enzyme N6-(dihydrolipoyl)lysine <=> Enzyme N6-(lipoyl)lysine. Reaction R07618 (lpdA), as in step 6 of module M00009.

[Further reactions]
  Oxaloacetate => Phosphoenolpyruvate. GTP + Oxaloacetate <=> GDP + Phosphoenolpyruvate + CO2 (R00431, EC 4.1.1.32). Catalysed by phosphoenolpyruvate carboxykinase (GTP): pckG (MHIB_33300).
  Oxaloacetate => Phosphoenolpyruvate. ITP + Oxaloacetate <=> IDP + Phosphoenolpyruvate + CO2 (R00726, EC 4.1.1.32). Catalysed by phosphoenolpyruvate carboxykinase (GTP): pckG.
  Pyruvate => Oxaloacetate. ATP + Pyruvate + HCO3- <=> ADP + Orthophosphate + Oxaloacetate (R00344, EC 6.4.1.1). Catalysed by pyruvate carboxylase: pyc (MHIB_21030).

[Modules complete in this genome]
  Citrate cycle, first carbon oxidation, oxaloacetate => 2-oxoglutarate (M00010)
  Citrate cycle, second carbon oxidation, 2-oxoglutarate => oxaloacetate (M00011)
  Gluconeogenesis, oxaloacetate => fructose-6P (M00003)
  Citrate cycle (TCA cycle, Krebs cycle) (M00009)
  Pyruvate oxidation, pyruvate => acetyl-CoA (M00307)
  Methylcitrate cycle (M00982)
